A KEGG organism pathway
Organism: Azorhizobium caulinodans (Prokaryotes > Bacteria > Alphaproteobacteria > Azorhizobium)
Derived from the reference map by orthology, which does not show that the pathway is active here.

Interactions and regulation (reference wiring, genes placed by orthology):
Key: -> activation, -| inhibition, => induced expression, =| repressed expression, --- binding, -+- dissociation, ..> indirect effect, -/- lost interaction, ... state change.
Succinate semialdehyde -| iclR
iclR =| AZC_0767 [ahlD]
AZC_1302 [crp] => AZC_4579 [zur]

Genes:
AZC_3080: protein hfq [K03666]
AZC_2208: anthranilate synthase component I [K01657; EC 4.1.3.27]
AZC_2207: glutamine amidotransferase of anthranilate synthase [K01658; EC 4.1.3.27]
AZC_3521: glycosyltransferase [K18101; EC 2.4.1.-]
AZC_2332: DAHP synthetase [K01626; EC 2.5.1.54]
AZC_1065: phenazine biosynthesis protein [K06998; EC 5.3.3.17]
AZC_1569: response regulator receiver [K07667]
trbB (AZC_3858): conjugal transfer protein [K20527; EC 7.4.2.8]
trbC (AZC_3859): conjugal transfer protein [K20528]
trbD (AZC_3860): conjugal transfer protein [K20529]
trbE (AZC_3861): ATPase precursor [K20530; EC 7.4.2.8]
trbJ (AZC_3862): conjugal transfer protein [K20266]
trbL (AZC_3864): conjugal transfer protein [K07344]
trbF (AZC_3865): conjugal transfer protein [K20531]
trbG (AZC_3866): conjugal transfer protein [K20532]
trbI (AZC_3867): conserved hypothetical protein [K20533]
AZC_2724: ABC transporter substrate binding protein [K02055]
AZC_1231: ABC transporter substrate binding protein [K02055]
AZC_1971: ABC transporter substrate binding protein [K02055]
AZC_1992: twin-arginine translocation pathway signal precursor [K02055]
AZC_2457: twin-arginine translocation pathway signal precursor [K02055]
AZC_2463: twin-arginine translocation pathway signal precursor [K02055]
AZC_2475: extracellular solute-binding protein [K02055]
AZC_3343: ABC transporter periplasmic substrate-binding protein [K02055]
AZC_0782: putative periplasmic solute-binding protein [K02055]
AZC_1802: ABC opine/polyamine transporter periplasmic binding protein [K02055]
AZC_2094: ABC transport system substrate-binding exported protein [K02055]
AZC_1637: ABC transporter substrate binding protein [K02055]
AZC_2723: ABC transporter permease protein [K02053]
AZC_1234: ABC transporter permease protein [K02053]
AZC_1969: ABC transporter permease protein 1 [K02053]
AZC_1989: ABC transporter permease protein [K02053]
AZC_2455: polyamine ABC transporter permease protein [K02053]
AZC_2461: spermidine/putrescine ABC transporter permease precursor [K02053]
AZC_2477: binding-protein-dependent transport systems inner membrane component [K02053, K02054]
AZC_3346: ABC transporter permease protein [K02053]
AZC_0783: putative permease protein [K02053]
AZC_0784: putative permease protein [K02053]
AZC_1799: ABC opine/polyamine transporter inner membrane subunit 1 [K02053]
AZC_2092: ABC transporter permease protein [K02053]
AZC_2095: ABC-type uncharacterized transport system permease component [K02053]
AZC_2722: ABC transporter permease protein [K02054]
AZC_1233: ABC transporter permease protein [K02054]
AZC_1970: ABC transporter permease protein 2 [K02054]
AZC_1990: ABC transporter permease protein [K02054]
AZC_2456: ABC transporter permease [K02054]
AZC_2462: ABC transporter permease protein [K02054]
AZC_1800: ABC opine/polyamine transporter inner membrane subunit 2 [K02054]
AZC_3345: ABC transporter membrane spanning protein [K02054]
AZC_2725: ABC transporter ATP-binding protein [K02052]
AZC_1232: ABC transporter ATP-binding protein [K02052]
AZC_1972: ABC transporter ATP-binding protein [K02052]
AZC_1991: spermidine/putrescine ABC transporter ATP-binding protein [K02052]
AZC_2460: spermidine/putrescine ABC transporter ATP-binding protein [K02052]
AZC_2476: spermidine/putrescine ABC transporter ATP-binding subunit [K02052]
AZC_3344: ABC transporter ATP-binding protein [K02052]
AZC_0785: putative ABC transporter [K02052]
AZC_1801: ABC opine/polyamine transporter ATPase subunit [K02052]
AZC_2093: ABC transporter ATP-binding protein [K02052]
AZC_0196: ABC-type branched-chain amino acid transport systems [K01999]
AZC_4513: ABC transporter substrate binding protein [K01999]
AZC_2947: amino acid ABC transporter substrate binding protein [K01999]
AZC_4079: putative branched-chain amino acid transport substrate-binding protein precursor [K01999]
AZC_3000: ABC transport solute-binding protein [K01999]
AZC_2338: putative ABC transport protein substrate-binding component [K01999]
AZC_0589: putative ABC transport protein [K01999]
AZC_1884: branched-chain amino acid ABC transporter periplasmic amino acid binding protein [K01999]
AZC_1440: amino acid ABC transporter, periplasmic amino-acid binding protein [K01999]
AZC_2794: ABC transporter substrate binding protein [K01999]
AZC_3191: putative substrate-binding protein [K01999]
AZC_4435: putative substrate-binding protein [K01999]
AZC_4585: ABC transporter substrate binding protein [K01999]
AZC_2109: branched-chain amino acid transport system substrate-binding protein [K01999]
AZC_0477: putative ABC-transport systems periplasmic component precursor [K01999]
AZC_2872: ABC-type branched-chain amino acid transport periplasmic component [K01999]
AZC_1368: ABC transporter periplasmic substrate-binding protein [K01999]
AZC_3210: ABC-type branched-chain amino acid transport periplasmic component [K01999]
AZC_4514: putative branched-chain amino acid transport permease [K01997]
AZC_2942: branched-chain amino acid ABC transporter permease protein [K01997]
AZC_1885: putative branched-chain amino acid transport system permease [K01997]
AZC_2110: branched-chain amino acid ABC transporter permease protein [K01997]
AZC_1439: branched-chain amino acid uptake ABC transporter permease [K01997]
AZC_2871: ABC-type branched-chain amino acid transport permease component [K01997]
AZC_3192: ABC transporter permease protein [K01997]
AZC_4587: ABC transporter permease protein [K01997]
AZC_4078: amino acid ABC transporter permease protein [K01997]
AZC_0481: branched-chain amino acid ABC transporter permease protein [K01997]
AZC_2793: ABC transporter permease protein [K01997, K01998]
AZC_1542: putative branched-chain amino acid ABC-type transport permease component [K01997]
AZC_0197: putative inner-membrane translocator [K01997]
AZC_3001: ABC transport permease protein [K01997]
AZC_2943: branched-chain amino acid ABC transporter permease protein [K01998]
AZC_1886: putative branched-chain amino acid transport system protein 1 [K01995, K01998]
AZC_2870: ABC-type branched-chain amino acid transport permease component [K01998]
AZC_0480: branched-chain amino acid ABC transporter permease protein [K01998]
AZC_1438: branched-chain amino acid uptake ABC transporter permease protein [K01998]
AZC_2111: amino acid ABC transporter permease protein [K01998]
AZC_3002: ABC transport permease protein [K01998]
AZC_3193: ABC transporter permease protein [K01998]
AZC_4077: amino acid ABC transporter permease protein [K01998]
AZC_4515: putative ABC transporter, permease protein precursor [K01998]
AZC_4586: ABC-type branched-chain amino acid transport system permease component [K01998]
AZC_4511: ABC-type branched-chain amino acid transport ATPase component [K01995]
AZC_0199: ABC branched-chain amino acid transporter [K01995]
AZC_2944: ABC-type uncharacterized transport ATPase component [K01995]
AZC_1437: branched-chain amino acid ABC transporter ATP-binding protein [K01995]
AZC_2869: ABC-type branched-chain amino acid transport ATPase component [K01995]
AZC_2792: ABC transporter related protein [K01995]
AZC_3194: ABC transporter ATP-binding protein [K01995]
AZC_4589: ABC transporter ATP-binding protein [K01995]
AZC_4076: amino acid ABC transporter ATP-binding protein [K01995]
AZC_2112: ABC transporter ATP-binding protein [K01995]
AZC_0479: ABC transporter [K01995]
AZC_2945: amino acid ABC transporter ATP-binding protein [K01996]
AZC_3005: ABC transport ATP-binding protein [K01996]
AZC_0478: ABC transporter [K01996]
AZC_1436: branched-chain amino acid ABC transporter ATP-binding protein [K01996]
AZC_1887: putative branched-chain amino acid transport system protein 2 [K01996]
AZC_2113: ABC transporter ATP-binding protein [K01996]
AZC_2791: ABC transporter related protein [K01996]
AZC_3195: ABC transporter ATP-binding protein [K01996]
AZC_4075: amino acid ABC transporter ATP-binding protein [K01996]
AZC_4512: ABC-type branched-chain amino acid transport ATPase component [K01996]
AZC_4584: ABC transporter substrate binding protein [K01996]
AZC_2868: ABC-type branched-chain amino acid transport ATPase component [K01996]
iclR (AZC_0764): transcriptional regulator [K20539]
AZC_0767: Zn-dependent hydrolase [K13075; EC 3.1.1.81]
AZC_2874: AMP-dependent synthetase [K01897; EC 6.2.1.3]
AZC_2969: long-chain fatty acid--CoA ligase [K01897; EC 6.2.1.3]
AZC_4588: AMP-dependent synthetase and ligase [K01897; EC 6.2.1.3]
AZC_2772: AMP-dependent synthetase [K01897; EC 6.2.1.3]
AZC_1302: cyclic nucleotide-binding protein [K10914]
AZC_4579: putative Fe2+/Zn2+ uptake regulation protein [K09823]
AZC_4172: riboflavin biosynthesis protein [K01497; EC 3.5.4.25]
ribD (AZC_1263): riboflavin biosynthesis protein [K11752; EC 3.5.4.26, 1.1.1.193]
AZC_4171: putative pyrimidine reductase [K11752; EC 3.5.4.26, 1.1.1.193]
AZC_2913: ABC-type dipeptide transport periplasmic component [K02035]
AZC_1223: putative binding protein component of ABC transporter [K02035]
AZC_1511: twin-arginine translocation pathway signal precursor [K02035]
AZC_2698: ABC transporter substrate binding protein [K02035]
AZC_3646: putative peptide transport system substrate-binding protein [K02035]
AZC_1871: ABC transporter substrate binding protein [K02035]
AZC_0023: putative oligopeptide ABC transporter [K02035]
AZC_3779: putative extracellular solute-binding protein [K02035]
AZC_2045: ABC transporter substrate binding protein [K02035]
AZC_0776: ABC transporter substrate binding protein [K02035]
AZC_0777: ABC transporter substrate binding protein [K02035]
AZC_2737: ABC transporter substrate binding protein [K02035]
AZC_2080: ABC transporter substrate binding protein [K02035]
AZC_0812: peptide ABC transporter periplasmic peptide-binding protein [K02035]
AZC_1986: ABC transporter substrate binding protein [K02035]
AZC_2015: ABC transporter substrate binding protein [K02035]
AZC_2029: ABC transporter substrate binding protein [K02035]
AZC_2655: ABC transporter substrate binding protein [K02035]
AZC_2659: ABC transporter substrate binding protein [K02035]
AZC_3041: twin-arginine translocation pathway signal precursor [K02035]
AZC_1959: ABC transporter substrate binding protein [K02035]
AZC_1554: ABC transporter substrate binding protein [K02035]
AZC_2625: ABC transporter substrate binding protein [K02035]
AZC_2626: ABC transporter substrate binding protein [K02035]
AZC_2910: ABC transporter permease protein [K02033]
AZC_2697: peptide/opine/nickel uptake family ABC transporter permease [K02033]
AZC_1870: binding-protein-dependent transport systems inner membrane component [K02033]
AZC_3774: oligopeptide ABC transporter permease protein [K02033]
AZC_2046: ABC transporter permease protein [K02033]
AZC_2079: ABC transporter permease protein [K02033]
AZC_0811: peptide ABC transporter permease protein [K02033]
AZC_1958: ABC transporter permease protein 2 [K02033]
AZC_1985: ABC transporter permease protein [K02033]
AZC_2014: ABC transporter permease protein [K02033]
AZC_2028: ABC transporter permease protein [K02033]
AZC_2651: ABC transporter permease protein [K02033]
AZC_2660: ABC transporter permease protein [K02033]
AZC_1553: putative oligopeptide ABC transporter permease component [K02033]
AZC_3042: peptide ABC transporter permease protein [K02033]
AZC_0775: ABC transporter permease protein [K02033]
AZC_2627: ABC transporter permease protein [K02033]
AZC_1512: ABC transporter permease protein [K02033]
AZC_2909: ABC transporter permease protein [K02034]
AZC_1513: ABC transporter permease protein [K02034]
AZC_2696: peptide ABC transporter permease protein [K02034]
AZC_1869: ABC transporter permease protein [K02034]
AZC_3775: oligopeptide ABC transporter permease protein [K02034]
AZC_0774: ABC transporter permease protein [K02034]
AZC_2047: ABC transporter permease protein [K02034]
AZC_2078: ABC transporter permease protein [K02034]
AZC_0810: peptide ABC transporter permease protein [K02034]
AZC_1957: ABC transporter permease protein 1 [K02034]
AZC_1984: ABC transporter permease protein [K02034]
AZC_2013: oligopeptide ABC transporter permease protein [K02034]
AZC_2027: putative oligopeptide ABC transporter permease [K02034]
AZC_2661: ABC transporter permease protein [K02034]
AZC_1552: ABC transporter permease protein [K02034]
AZC_3043: oligopeptide/dipeptide ABC transporter ATP-binding protein [K02031, K02034]
AZC_2652: oligopeptide/dipeptide ABC transporter permease component protein [K02034]
AZC_2628: ABC transporter permease protein [K02034]
AZC_2695: oligopeptide/dipeptide ABC transporter ATP-binding protein [K02031]
AZC_2662: oligopeptide/dipeptide ABC transporter ATP-binding protein [K02031]
AZC_1549: oligopeptide/dipeptide ABC transporter [K02031]
AZC_1514: ABC transporter related protein [K02031, K02032]
AZC_1868: ABC transporter ATP-binding protein [K02031, K02032]
AZC_1956: ABC transporter ATP-binding protein [K02031, K02032]
AZC_2026: ABC transporter ATP-binding protein [K02031, K02032]
AZC_2048: ABC transporter ATP-binding protein [K02031, K02032]
AZC_2077: ABC transporter ATP-binding protein [K02031, K02032]
AZC_1983: ABC transporter ATP-binding protein [K02031]
AZC_2908: ABC transporter ATP-binding protein [K02031]
AZC_0809: peptide ABC transporter ATP-binding protein [K02031]
AZC_0773: oligopeptide ABC transporter ATP-binding protein [K02031]
AZC_3777: oligopeptide ABC transporter [K02031]
AZC_2012: oligopeptide ABC transporter ATP-binding protein [K02031]
AZC_2653: oligopeptide/dipeptide ABC transporter ATP-binding protein [K02031]
AZC_2630: oligopeptide/dipeptide ABC transporter ATP-binding protein [K02031]
AZC_2011: oligopeptide ABC transporter ATP-binding protein [K02032]
AZC_0772: oligopeptide ABC transporter ATP-binding protein [K02032]
AZC_3778: peptide ABC transporter ATP-binding protein [K02032]
AZC_1551: oligopeptide/dipeptide ABC transporter [K02032]
AZC_2663: oligopeptide/dipeptide ABC transporter ATP-binding protein [K02032]
AZC_1982: ABC transporter ATP-binding protein [K02032]
AZC_4053: 60 kDa inner membrane protein [K03217]
secD (AZC_2894): SecD export membrane protein [K12257]
secE (AZC_0881): putative translocation complex protein [K03073]
secG (AZC_3068): preprotein translocase SecG subunit [K03075]
secY (AZC_2534): preprotein translocase secY subunit [K03076]
secY (AZC_4503): putative preprotein translocase [K03076]
yajC (AZC_2895): preprotein translocase subunit [K03210]
secA (AZC_3307): preprotein translocase [K03070; EC 7.4.2.8]
ftsY (AZC_3708): cell division transporter substrate-binding protein [K03110]
secB (AZC_4672): protein export chaperone [K03071]
AZC_3951: signal recognition particle protein [K03106; EC 3.6.5.4]

Compounds on the reference map, across all species:
Oxygen; Orthophosphate; Sulfate; Succinate semialdehyde; 4-Aminobutanoate; L-Noradrenaline; L-Adrenaline; L-Fucose; N-Butyryl-L-homoserine lactone; N-(3-Oxooctanoyl)homoserine lactone; N-Heptanoylhomoserine lactone; N-(3-Hydroxy-7-cis-tetradecenoyl)homoserine lactone; 2-Heptyl-3-hydroxy-quinolone; AI-2; 3',5'-Cyclic diGMP; CAI-1; N-Acyl-L-homoserine lactone; cis-11-Methyl-2-dodecenoic acid; 2-Heptyl-4(1H)-quinolone; N-(4-Coumaroyl)-L-homoserine lactone; (4S)-4-Hydroxy-5-phosphooxypentane-2,3-dione; N-(3-Hydroxybutanoyl)-L-homoserine lactone; N-Hexanoyl-L-homoserine lactone; N-(3-Oxohexanoyl)-L-homoserine lactone; N-Octanoyl-L-homoserine lactone; N-3-Hydroxyoctanoyl-L-homoserine lactone; N-3-Oxo-dodecanoyl-L-homoserine lactone; cis-2-Dodecenoic acid; AIP-1; CSP; CSP; Blp; SHP2; SHP3; cCF10; iCF10; cAD1; iAD1; ComX pheromone; PhrA pentapeptide; PhrC pentapeptide; PhrE pentapeptide; PhrF pentapeptide; PhrG pentapeptide; PhrH pentapeptide; PhrK pentapeptide; NprX peptide; PapR peptide; AIP-2; AIP-3; AIP-4; AgrD peptide; AgrD1 peptide; GBAP; R-THMF

Name of this pathway: Quorum sensing - Azorhizobium caulinodans
KEGG pathway azc02024
Class: Cellular Processes > Cellular community - prokaryotes

Quorum sensing (QS) is a regulatory system that allows bacteria to share information about cell density and adjust gene expression accordingly. All QS bacteria produce and release chemical signal molecules called autoinducers (AIs) that increase in concentration as a function of cell density. The most commonly studied AIs belong to one of the following three categories: acylated homoserine lactones, also referred to as AI-1, used by Gram-negative bacteria; peptide signals, used by Gram-positive bacteria; and AI-2, used by both Gram-negative and Gram-positive bacteria. QS can be divided into at least 4 steps: production of AIs by the bacterial cell; release of AIs, either actively or passively, into the surrounding environment; recognition of AIs by specific receptors; and leading to changes in gene regulation once they exceed a threshold concentration. The processes controlled by QS include virulence, competence, conjugation, antibiotic production, motility, sporulation, and biofilm formation.

Related pathways:
Phenazine biosynthesis; Flagellar assembly
